Organism: Linum usitatissimum
Source: PlantRegMap
Method: promoter motif matches that lie in conserved elements or pass the FunTFBS conservation filter

Targets with a functional binding site (FunTFBS) (2):
Lus10040652.g, Lus10020051.g

Regulon: Lus10011389.g targets
